Csa16g004350 targets
Camelina sativa, PlantRegMap

Method: promoter motif matches that lie in conserved elements or pass the FunTFBS conservation filter

Targets with a functional binding site (FunTFBS) (154):
Csa00441s240 Csa00753s020 Csa01g004870 Csa01g005910 Csa01g008650 Csa01g008660 Csa01g009060 Csa01g009310 Csa01g010600 Csa01g011950 Csa01g013680 Csa01g022710 Csa01g022720 Csa01g023820 Csa01g033390 Csa01g044470 Csa01g044810 Csa02g020300 Csa02g024670 Csa02g040460 Csa02g065360 Csa02g068420 Csa03g005200 Csa03g005210 Csa03g005630
Csa03g012500 Csa03g014320 Csa03g014360 Csa03g014590 Csa03g030020 Csa03g051230 Csa04g044500 Csa04g066150 Csa05g044770 Csa05g081680 Csa05g083480 Csa05g089820 Csa05g094690 Csa06g023950 Csa06g025160 Csa06g025170 Csa06g045050 Csa07g002200 Csa07g019680 Csa07g023860 Csa07g039680 Csa07g045720 Csa07g046570 Csa07g050460 Csa07g055340
Csa08g002110 Csa08g006130 Csa08g008450 Csa08g009100 Csa08g017780 Csa08g023800 Csa08g056900 Csa08g057330 Csa08g061300 Csa09g009810 Csa09g019680 Csa09g050750 Csa09g078900 Csa09g079380 Csa09g079730 Csa09g087080 Csa09g090520 Csa09g096250 Csa10g001220 Csa10g001980 Csa10g006940 Csa10g007640 Csa10g031590 Csa10g045030 Csa10g045140
Csa11g019040 Csa11g057510 Csa11g060160 Csa11g077020 Csa11g103310 Csa12g007400 Csa12g008390 Csa12g009080 Csa12g048380 Csa12g067140 Csa12g068200 Csa13g018300 Csa13g019110 Csa13g020760 Csa13g020770 Csa13g030610 Csa13g048070 Csa14g005130 Csa14g005140 Csa14g012380 Csa14g013670 Csa14g015420 Csa14g016060 Csa14g016860 Csa14g024920
Csa14g026250 Csa14g034340 Csa14g045480 Csa14g064910 Csa14g067570 Csa15g002170 Csa15g008160 Csa15g009330 Csa15g009950 Csa15g016060 Csa15g027640 Csa15g029280 Csa15g064380 Csa16g002220 Csa16g018930 Csa16g027430 Csa16g038950 Csa16g041800 Csa16g046910 Csa16g046920 Csa16g049910 Csa16g052580 Csa17g005430 Csa17g007630 Csa17g007640
Csa17g019260 Csa17g019270 Csa17g035440 Csa18g016150 Csa18g034240 Csa18g034480 Csa18g034790 Csa18g040480 Csa19g010220 Csa19g011230 Csa19g011360 Csa19g011370 Csa19g012040 Csa19g027350 Csa19g027360 Csa19g031170 Csa19g056310 Csa20g003320 Csa20g009750 Csa20g009920 Csa20g011680 Csa20g023990 Csa20g026130 Csa20g026170 Csa20g026870
Csa20g026910 Csa20g081140 NUDT11 WRKY75
